NAD(+) biosynthesis in Aureimonas pseudogalii

Class: Cofactor biosynthesis. Proteins placed by automatic annotation (unreviewed entries).

Sub-pathway: nicotinate D-ribonucleotide from nicotinate
Step 1 of 1: nicotinate phosphoribosyltransferase (EC 6.3.4.21). Genes: pncB (GGR04_001206, A0A7W6H368)
  5-phospho-alpha-D-ribose 1-diphosphate + nicotinate + ATP + H2O = nicotinate beta-D-ribonucleotide + ADP + phosphate + diphosphate [RHEA:36163]

Sub-pathway: deamido-NAD(+) from nicotinate D-ribonucleotide
Step 1 of 1: nicotinate-nucleotide adenylyltransferase (EC 2.7.7.18). Genes: nadD (GGR04_003770, A0A7W6MLK4)
  nicotinate beta-D-ribonucleotide + ATP + H(+) = deamido-NAD(+) + diphosphate [RHEA:22860]

Sub-pathway: NAD(+) from deamido-NAD(+) (L-Gln route)
Step 1 of 1: NAD(+) synthase (glutamine-hydrolyzing) (EC 6.3.5.1). Genes: nadE (GGR04_000777, A0A7W6EBF0)
  deamido-NAD(+) + L-glutamine + ATP + H2O = L-glutamate + AMP + diphosphate + NAD(+) + H(+) [RHEA:24384]
